RNA biosynthesis > transcriptional regulation > transcriptional repression > LEUNIG-SEUSS repressor complex > component LUG/LUH
Beta vulgaris, MapMan bin assignment (PLAZA 5.0)

Identifier: 15.5.51.6.1
Parent bin: RNA biosynthesis > transcriptional regulation > transcriptional repression > LEUNIG-SEUSS repressor complex

Genes assigned to this bin (4):
EL10Ac2g02555, EL10Ac7g17827, EL10Ac8g18561, EL10Ac8g20396
